# Pentose phosphate pathway - Nocardia iowensis
KEGG pathway nie00030
Organism: Nocardia iowensis (Prokaryotes > Bacteria > Actinomycetota > Nocardia)
The steps and any description are KEGG's general ones. This genome's genes are matched to them by orthology.
Class: Metabolism > Carbohydrate metabolism

[Pentose phosphate pathway (Pentose phosphate cycle) (module M00004, complete in this genome)]
1. beta-D-Glucose 6-phosphate => D-Glucono-1,5-lactone 6-phosphate. beta-D-Glucose 6-phosphate + NADP+ <=> D-Glucono-1,5-lactone 6-phosphate + NADPH + H+ (R02736, EC 1.1.1.363, 1.1.1.49). Catalysed by glucose-6-phosphate 1-dehydrogenase: zwf (KV110_27195). Alternatively: beta-D-Glucose 6-phosphate + NAD+ <=> D-Glucono-1,5-lactone 6-phosphate + NADH + H+ (R10907, EC 1.1.1.363). Catalysed by glucose-6-phosphate 1-dehydrogenase: zwf.
2. D-Glucono-1,5-lactone 6-phosphate => 6-Phospho-D-gluconate. D-Glucono-1,5-lactone 6-phosphate + H2O <=> 6-Phospho-D-gluconate (R02035, EC 3.1.1.31). Catalysed by 6-phosphogluconolactonase: pgl (KV110_27205); 6-phosphogluconolactonase: KV110_32205.
3. 6-Phospho-D-gluconate => D-Ribulose 5-phosphate. 6-Phospho-D-gluconate + NADP+ <=> D-Ribulose 5-phosphate + CO2 + NADPH + H+ (R01528, EC 1.1.1.44). Catalysed by 6-phosphogluconate dehydrogenase: gndA (KV110_32050), gnd (KV110_39925). Alternatively: 6-Phospho-D-gluconate + NAD+ <=> D-Ribulose 5-phosphate + CO2 + NADH + H+ (R10221, EC 1.1.1.343). Catalysed by 6-phosphogluconate dehydrogenase: gndA, gnd.
4. D-Ribulose 5-phosphate <=> D-Xylulose 5-phosphate (R01529, EC 5.1.3.1). Catalysed by ribulose-phosphate 3-epimerase: rpe (KV110_27400).
5. From the product of step 3: D-Ribulose 5-phosphate <=> D-Ribose 5-phosphate. D-Ribose 5-phosphate <=> D-Ribulose 5-phosphate (R01056, EC 5.3.1.6). Catalysed by ribose 5-phosphate isomerase B: KV110_09275, KV110_39135.
6. D-Ribose 5-phosphate + D-Xylulose 5-phosphate <=> Sedoheptulose 7-phosphate + D-Glyceraldehyde 3-phosphate. Sedoheptulose 7-phosphate + D-Glyceraldehyde 3-phosphate <=> D-Ribose 5-phosphate + D-Xylulose 5-phosphate (R01641, EC 2.2.1.1). Catalysed by transketolase: tkt (KV110_27185).
7. Sedoheptulose 7-phosphate + D-Glyceraldehyde 3-phosphate <=> D-Erythrose 4-phosphate + D-Fructose 6-phosphate (R08575, EC 2.2.1.2). Catalysed by transaldolase: tal (KV110_27190).
8. D-Erythrose 4-phosphate + D-Xylulose 5-phosphate <=> D-Fructose 6-phosphate + D-Glyceraldehyde 3-phosphate. D-Fructose 6-phosphate + D-Glyceraldehyde 3-phosphate <=> D-Erythrose 4-phosphate + D-Xylulose 5-phosphate (R01067, EC 2.2.1.1). Catalysed by transketolase: tkt.
9. D-Fructose 6-phosphate <=> alpha-D-Glucose 6-phosphate. alpha-D-Glucose 6-phosphate <=> D-Fructose 6-phosphate (R13199, EC 5.3.1.9). Catalysed by glucose-6-phosphate isomerase: pgi (KV110_36900).
10. alpha-D-Glucose 6-phosphate <=> beta-D-Glucose 6-phosphate (R02739, EC 5.3.1.9). Catalysed by glucose-6-phosphate isomerase: pgi.

[Formaldehyde assimilation, ribulose monophosphate pathway (module M00345, partly present)]
1. D-Ribulose 5-phosphate + Formaldehyde <=> D-arabino-Hex-3-ulose 6-phosphate. Reaction R05338. No gene is listed for this step.
2. D-arabino-Hex-3-ulose 6-phosphate <=> D-Fructose 6-phosphate. Reaction R05339. No gene is listed for this step.
3. D-Fructose 6-phosphate => D-Fructose 1,6-bisphosphate. ATP + D-Fructose 6-phosphate <=> ADP + D-Fructose 1,6-bisphosphate (R00756, EC 2.7.1.11). Catalysed by ATP-dependent phosphofructokinase / diphosphate-dependent phosphofructokinase: KV110_30885.
4. D-Fructose 1,6-bisphosphate <=> D-Glyceraldehyde 3-phosphate. D-Fructose 1,6-bisphosphate <=> Glycerone phosphate + D-Glyceraldehyde 3-phosphate (R01068, EC 4.1.2.13). Catalysed by fructose-bisphosphate aldolase, class II: KV110_38540, fbaA (KV110_39290); fructose-bisphosphate aldolase / 2-amino-3,7-dideoxy-D-threo-hept-6-ulosonate synthase: KV110_32290.

[Further reactions]
  2-Dehydro-3-deoxy-6-phospho-D-gluconate <=> D-Glyceraldehyde 3-phosphate + Pyruvate (R05605, EC 4.1.2.14). Catalysed by 2-dehydro-3-deoxyphosphogluconate aldolase / (4S)-4-hydroxy-2-oxoglutarate aldolase: KV110_12835.
  D-Ribose 5-phosphate <=> 5-Phospho-alpha-D-ribose 1-diphosphate. ATP + D-Ribose 5-phosphate <=> AMP + 5-Phospho-alpha-D-ribose 1-diphosphate (R01049, EC 2.7.6.1). Catalysed by ribose-phosphate pyrophosphokinase: KV110_36220.
  2-Dehydro-3-deoxy-D-gluconate => 2-Dehydro-3-deoxy-6-phospho-D-gluconate. ATP + 2-Dehydro-3-deoxy-D-gluconate <=> ADP + 2-Dehydro-3-deoxy-6-phospho-D-gluconate (R01541, EC 2.7.1.45). Catalysed by 2-dehydro-3-deoxygluconokinase: KV110_12820.
  D-Xylulose 5-phosphate => D-Glyceraldehyde 3-phosphate. D-Xylulose 5-phosphate + Orthophosphate <=> Acetyl phosphate + D-Glyceraldehyde 3-phosphate + H2O (R01621, EC 4.1.2.9). Catalysed by xylulose-5-phosphate/fructose-6-phosphate phosphoketolase: KV110_09350.
  D-Fructose 6-phosphate <=> D-Fructose 1,6-bisphosphate. Diphosphate + D-Fructose 6-phosphate <=> Orthophosphate + D-Fructose 1,6-bisphosphate (R00764, EC 2.7.1.90). Catalysed by ATP-dependent phosphofructokinase / diphosphate-dependent phosphofructokinase: KV110_30885.
  D-Fructose 1,6-bisphosphate => D-Fructose 6-phosphate. D-Fructose 1,6-bisphosphate + H2O <=> D-Fructose 6-phosphate + Orthophosphate (R00762, EC 3.1.3.11). Catalysed by fructose-1,6-bisphosphatase II: glpX (KV110_35315); fructose-1,6-bisphosphatase I: KV110_21115.
  alpha-D-Glucose 6-phosphate <=> beta-D-Fructose 6-phosphate (R02740, EC 5.3.1.9). Catalysed by glucose-6-phosphate isomerase: pgi.
  D-Gluconic acid => 6-Phospho-D-gluconate. ATP + D-Gluconic acid <=> ADP + 6-Phospho-D-gluconate (R01737, EC 2.7.1.12). Catalysed by gluconokinase: KV110_18590.
  D-Ribose <=> D-Ribose 5-phosphate. ATP + D-Ribose <=> ADP + D-Ribose 5-phosphate (R01051, EC 2.7.1.15). Catalysed by ribokinase: KV110_09780, KV110_21805, KV110_21820.
  alpha-D-Ribose 1-phosphate <=> D-Ribose 5-phosphate (R01057, EC 5.4.2.2). Catalysed by phosphoglucomutase: pgm (KV110_32535).
  2-Deoxy-D-ribose 5-phosphate <=> D-Glyceraldehyde 3-phosphate. 2-Deoxy-D-ribose 5-phosphate <=> D-Glyceraldehyde 3-phosphate + Acetaldehyde (R01066, EC 4.1.2.4). Catalysed by deoxyribose-phosphate aldolase: deoC (KV110_38190).
  Deoxyribose <=> 2-Deoxy-D-ribose 5-phosphate. 2-Deoxy-D-ribose 5-phosphate + ADP <=> Deoxyribose + ATP (R02750, EC 2.7.1.15). Catalysed by ribokinase: KV110_09780, KV110_21805, KV110_21820.

[Modules complete in this genome]
  Pentose phosphate pathway (Pentose phosphate cycle) (M00004)
  PRPP biosynthesis, ribose-5P => PRPP (M00005)
  Pentose phosphate pathway, oxidative phase, glucose-6P => ribulose-5P (M00006)
  Pentose phosphate pathway, non-oxidative phase, fructose-6P => ribose-5P (M00007)
